MapMan bin: Coenzyme metabolism > tetrahydrofolate metabolism > folyl-polyglutamate synthetase
Species: Chara braunii
Database: MapMan bin assignment (PLAZA 5.0)
Identifier: 7.5.6
Parent bin: Coenzyme metabolism > tetrahydrofolate metabolism

Genes assigned to this bin (1):
- CBR_g18739
